NADH dehydrogenase in Candidatus Promineifilum breve Cfx-K

Genome GCF_900066015.1 (Chloroflexota); 14 of 15 orthologous groups present.

- NuoB, NADH:ubiquinone oxidoreductase 20 kD subunit (chain B) or related Fe-S oxidoreductase (COG0377; EC 7.1.1.2): CFX0092_RS02850 (WP_095042076.1, 242 aa), CFX0092_RS08515 (WP_095043117.1, 160 aa)
- NuoD, NADH:ubiquinone oxidoreductase 49 kD subunit (chain D) (COG0649; EC 7.1.1.2): CFX0092_RS08525 (WP_162292517.1, 393 aa), CFX0092_RS23345 (WP_276568079.1, 368 aa)
- NuoK, NADH:ubiquinone oxidoreductase subunit 11 or 4L (chain K) (COG0713; EC 7.1.1.2): CFX0092_RS01265 (WP_095041795.1, 101 aa), CFX0092_RS08565 (WP_095043126.1, 103 aa), CFX0092_RS12660 (WP_095043889.1, 102 aa)
- NuoA, NADH:ubiquinone oxidoreductase subunit 3 (chain A) (COG0838; EC 7.1.1.2): CFX0092_RS08510 (WP_095043116.1, 121 aa), CFX0092_RS12645 (WP_095043886.1, 118 aa)
- NuoJ, NADH:ubiquinone oxidoreductase subunit 6 (chain J) (COG0839; EC 7.1.1.2): CFX0092_RS08560 (WP_162292460.1, 175 aa), CFX0092_RS12655 (WP_095043888.1, 185 aa)
- NuoC, NADH:ubiquinone oxidoreductase 27 kD subunit (chain C) (COG0852; EC 7.1.1.2): CFX0092_RS08520 (WP_095043118.1, 173 aa)
- NuoH, NADH:ubiquinone oxidoreductase subunit 1 (chain H) (COG1005; EC 7.1.1.2): CFX0092_RS01230 (WP_095041789.1, 317 aa), CFX0092_RS08550 (WP_095043124.1, 367 aa), CFX0092_RS12650 (WP_095043887.1, 450 aa)
- NuoN, NADH:ubiquinone oxidoreductase subunit 2 (chain N) (COG1007; EC 7.1.1.2): CFX0092_RS08625 (WP_157913016.1, 493 aa), CFX0092_RS12680 (WP_157913139.1, 497 aa)
- NuoM, NADH:ubiquinone oxidoreductase subunit 4 (chain M) (COG1008; EC 7.1.1.2): CFX0092_RS08575 (WP_095043127.1, 503 aa), CFX0092_RS12670 (WP_095043891.1, 514 aa), CFX0092_RS12675 (WP_095043892.1, 552 aa)
- NuoL, Membrane H+-translocase/NADH:ubiquinone oxidoreductase subunit 5 (chain L)/Multisubunit Na+/H+ antiporter, MnhA subunit (COG1009; EC 7.1.1.2): CFX0092_RS01260 (WP_095041794.1, 589 aa), CFX0092_RS12665 (WP_157913138.1, 751 aa), CFX0092_RS22810 (WP_157913013.1, 774 aa)
- NuoG, NADH dehydrogenase/NADH:ubiquinone oxidoreductase 75 kD subunit (chain G) (COG1034; EC 7.1.1.2): CFX0092_RS00660 (WP_095041683.1, 241 aa), CFX0092_RS10040 (WP_095043394.1, 235 aa)
- NuoI, Formate hydrogenlyase subunit 6/NADH:ubiquinone oxidoreductase 23 kD subunit (chain I) (COG1143; EC 7.1.1.2): CFX0092_RS01225 (WP_157912804.1, 139 aa), CFX0092_RS02225 (WP_095041967.1, 106 aa), CFX0092_RS02840 (WP_162292433.1, 219 aa), CFX0092_RS08555 (WP_095043125.1, 166 aa)
- NuoF, NADH:ubiquinone oxidoreductase, NADH-binding 51 kD subunit (chain F) (COG1894; EC 7.1.1.2): CFX0092_RS00655 (WP_095041682.1, 559 aa), CFX0092_RS08535 (WP_095043121.1, 421 aa), CFX0092_RS10050 (WP_095043396.1, 585 aa)
- NuoE, NADH:ubiquinone oxidoreductase 24 kD subunit (chain E) (COG1905; EC 7.1.1.2): CFX0092_RS00650 (WP_095041681.1, 172 aa), CFX0092_RS08530 (WP_157913011.1, 185 aa), CFX0092_RS10050 (WP_095043396.1, 585 aa)
Not found in this genome: NDUFA12 (COG3761)
